Organism: Gossypium mustelinum. Proteins placed by automatic annotation (unreviewed entries).

Sub-pathway: L-serine from 3-phospho-D-glycerate
Step 1 of 3: phosphoglycerate dehydrogenase (EC 1.1.1.95). Genes: E1A91_D13G048100v1 (A0A5D2RZX7), E1A91_D12G023700v1 (A0A5D2S8S2), E1A91_D06G024500v1 (A0A5D2UI57), E1A91_D04G187500v1 (A0A5D2VFL8), E1A91_A13G046200v1 (A0A5D2WEB6), E1A91_A12G023400v1 (A0A5D2WNU9), E1A91_A06G023100v1 (A0A5D2YRL2), E1A91_A04G152400v1 (A0A5D2ZNV6)
  (2R)-3-phosphoglycerate + NAD(+) = 3-phosphooxypyruvate + NADH + H(+) [RHEA:12641]
Step 2 of 3: phosphoserine transaminase (EC 2.6.1.52). Genes: E1A91_D07G199700v1 (A0A5D2UCQ1), E1A91_A07G192100v1 (A0A5D2YMR5)
  O-phospho-L-serine + 2-oxoglutarate = 3-phosphooxypyruvate + L-glutamate [RHEA:14329]
  4-(phosphooxy)-L-threonine + 2-oxoglutarate = (R)-3-hydroxy-2-oxo-4-phosphooxybutanoate + L-glutamate [RHEA:16573]
Step 3 of 3: phosphoserine phosphatase (EC 3.1.3.3). Genes: E1A91_D07G079000v1 (A0A5D2U7H4), E1A91_A07G077400v1 (A0A5D2YJ25)
  O-phospho-L-serine + H2O = L-serine + phosphate [RHEA:21208]

Pathway: L-serine biosynthesis (amino-acid biosynthesis) in Gossypium mustelinum.
